Path2Models BMID000000140652: Glucosinolate biosynthesis
Organism: Dickeya zeae (strain Ech1591)
4 reactions and 5 genes.
The model assigns no subsystems; reactions are grouped by the KEGG pathway of their KEGG reaction, so a group may be only a fragment of its pathway. Arrows are two-way because the pipeline did not curate directions.

- 4-methylthio-2-oxobutanoate + an L-amino acid <=> a 2-oxocarboxylate + L-methionine zwitterion in the intracellular. L-methionine:2-oxo-acid aminotransferase (EC 2.6.1.-, 2.6.1.88), encoded by MetaCyc_GJ85_909_MONOMER. KEGG R08618.
- 3-methyl-2-oxobutanoate + L-glutamate <=> L-valine zwitterion + 2-oxoglutarate in the intracellular. L-Valine:2-oxoglutarate aminotransferase (EC 2.6.1.42, 2.6.1.6), encoded by ilvE or DD1591_RS00175 or DD1591_RS06980 or MetaCyc_GJ85_147_MONOMER. KEGG R01214.
- 2-oxoglutarate + L-isoleucine zwitterion <=> (S)-3-methyl-2-oxovalerate + L-glutamate in the intracellular. L-Isoleucine:2-oxoglutarate aminotransferase (EC 2.6.1.42, 2.6.1.67), encoded by ilvE or MetaCyc_GJ85_147_MONOMER. KEGG R02199.
- 4-methyl-2-oxopentanoate + L-glutamate <=> L-leucine zwitterion + 2-oxoglutarate in the intracellular. L-Leucine:2-oxoglutarate aminotransferase (EC 2.6.1.42, 2.6.1.6, 2.6.1.67), encoded by ilvE or MetaCyc_GJ85_147_MONOMER. KEGG R01090.

Genes: ilvE, DD1591_RS00175, DD1591_RS06980, MetaCyc_GJ85_147_MONOMER, MetaCyc_GJ85_909_MONOMER